L-arginine biosynthesis in Alkalibaculum bacchi

Class: Amino-acid biosynthesis. Proteins placed by automatic annotation (unreviewed entries).

Sub-pathway: N(2)-acetyl-L-ornithine from L-glutamate
Step 1 of 4: amino-acid N-acetyltransferase (EC 2.3.1.1); glutamate N-acetyltransferase (EC 2.3.1.35). Genes: argJ (DES36_102108, A0A366IFR8)
  L-glutamate + acetyl-CoA = N-acetyl-L-glutamate + CoA + H(+) [RHEA:24292]
  N(2)-acetyl-L-ornithine + L-glutamate = N-acetyl-L-glutamate + L-ornithine [RHEA:15349]
Step 2 of 4: acetylglutamate kinase (EC 2.7.2.8). Genes: argB (DES36_102107, A0A366IDA1)
  N-acetyl-L-glutamate + ATP = N-acetyl-L-glutamyl 5-phosphate + ADP [RHEA:14629]
Step 3 of 4: N-acetyl-gamma-glutamyl-phosphate reductase (EC 1.2.1.38). Genes: argC (DES36_102109, A0A366IFW2)
  N-acetyl-L-glutamate 5-semialdehyde + phosphate + NADP(+) = N-acetyl-L-glutamyl 5-phosphate + NADPH + H(+) [RHEA:21588]
Step 4 of 4: acetylornithine transaminase (EC 2.6.1.11). Genes: argD (DES36_102106, A0A366ID99)
  N(2)-acetyl-L-ornithine + 2-oxoglutarate = N-acetyl-L-glutamate 5-semialdehyde + L-glutamate [RHEA:18049]

Sub-pathway: carbamoyl phosphate from bicarbonate
Step 1 of 1: carbamoyl-phosphate synthase (glutamine-hydrolyzing) (EC 6.3.5.5). Genes: carA (DES36_1049, A0A366IAN8), carA (DES36_102105, A0A366ID98)
  hydrogencarbonate + L-glutamine + 2 ATP + H2O = carbamoyl phosphate + L-glutamate + 2 ADP + phosphate + 2 H(+) [RHEA:18633]
  L-glutamine + H2O = L-glutamate + NH4(+) [RHEA:15889]
Step 1 of 1: carbamoyl-phosphate synthase (glutamine-hydrolyzing) (EC 6.3.5.5); carbamoyl-phosphate synthase (ammonia) (EC 6.3.4.16). Genes: carB (DES36_10410, A0A366IB45), carB (DES36_102104, A0A366IEV5)
  hydrogencarbonate + L-glutamine + 2 ATP + H2O = carbamoyl phosphate + L-glutamate + 2 ADP + phosphate + 2 H(+) [RHEA:18633]
  hydrogencarbonate + NH4(+) + 2 ATP = carbamoyl phosphate + 2 ADP + phosphate + 2 H(+) [RHEA:18029]

Sub-pathway: L-arginine from L-ornithine and carbamoyl phosphate
Step 2 of 3: argininosuccinate synthase (EC 6.3.4.5). Genes: argG (DES36_102110, A0A366IDF2)
  L-citrulline + L-aspartate + ATP = 2-(N(omega)-L-arginino)succinate + AMP + diphosphate + H(+) [RHEA:10932]
Step 3 of 3: argininosuccinate lyase (EC 4.3.2.1). Genes: argH (DES36_102111, A0A366IDX2)
  2-(N(omega)-L-arginino)succinate = fumarate + L-arginine [RHEA:24020]

Not placed at a step:
Other members. Genes: argR (DES36_1138, A0A366I496)
